Organism: Photorhabdus asymbiotica subsp. asymbiotica ATCC 43949. Proteins placed by automatic annotation (unreviewed entries).

Sub-pathway: dTMP from thymine
Step 1 of 2: thymidine phosphorylase (EC 2.4.2.4); pyrimidine-nucleoside phosphorylase (EC 2.4.2.2). Genes: deoA (PAU_00514, C7BJU0)
  thymidine + phosphate = 2-deoxy-alpha-D-ribose 1-phosphate + thymine [RHEA:16037]

Pathway: dTMP biosynthesis via salvage pathway (pyrimidine metabolism) in Photorhabdus asymbiotica subsp. asymbiotica ATCC 43949.
